Pathway: Ether lipid metabolism - Methylovorus sp. MP688
KEGG pathway mep00565
Organism: Methylovorus sp. MP688 (Prokaryotes > Bacteria > Betaproteobacteria > Methylovorus)
Genes are placed on KEGG's reference pathway by orthology. The organism may not use every step.
Class: Metabolism > Lipid metabolism

Reactions:
* O-1-Alk-1-enyl-2-acyl-sn-glycero-3-phosphoethanolamine => 1-(1-Alkenyl)-sn-glycero-3-phosphoethanolamine. O-1-Alk-1-enyl-2-acyl-sn-glycero-3-phosphoethanolamine + H2O <=> 1-(1-Alkenyl)-sn-glycero-3-phosphoethanolamine + Carboxylate (R07379, EC 3.1.1.4). Catalysed by phospholipase A1/A2: pldA (MPQ_1389).
* O-1-Alk-1-enyl-2-acyl-sn-glycero-3-phosphoethanolamine => 2-Acyl-1-(1-alkenyl)-sn-glycero-3-phosphate. O-1-Alk-1-enyl-2-acyl-sn-glycero-3-phosphoethanolamine + H2O <=> 2-Acyl-1-(1-alkenyl)-sn-glycero-3-phosphate + Ethanolamine (R07385, EC 3.1.4.4). Catalysed by phospholipase D1/2: cls (MPQ_1409).
* 1-Radyl-2-acyl-sn-glycero-3-phosphocholine => 1-Organyl-2-lyso-sn-glycero-3-phosphocholine. 1-Radyl-2-acyl-sn-glycero-3-phosphocholine + H2O <=> 1-Organyl-2-lyso-sn-glycero-3-phosphocholine + Carboxylate (R07387, EC 3.1.1.4). Catalysed by phospholipase A1/A2: pldA.
